Organism: Solanum tuberosum
Source: MapMan bin assignment (Mercator4 v7, UniTato)

Genes assigned to this bin (2):
- Soltu.DM.06G026140
- Soltu.DM.06G026160

MapMan bin: 7 > 16 > 2
Identifier: 7.16.2
Parent bin: Coenzyme metabolism > phylloquinone biosynthesis
